Pathway: Arginine biosynthesis - Macrococcoides canis
KEGG pathway mcak00220
Organism: Macrococcoides canis (Prokaryotes > Bacteria > Bacilli > Macrococcoides)
Genes are placed on KEGG's reference pathway by orthology. The organism may not use every step.
Class: Metabolism > Amino acid metabolism

Arginine biosynthesis, ornithine => arginine (module M00844, complete in this genome):
(1) Carbamoyl phosphate + L-Ornithine => L-Citrulline. Carbamoyl phosphate + L-Ornithine <=> Orthophosphate + L-Citrulline (R01398, EC 2.1.3.3). Catalysed by ornithine carbamoyltransferase: arcB (MCCS_01090).
(2) L-Citrulline + L-Aspartate => N-(L-Arginino)succinate. ATP + L-Citrulline + L-Aspartate <=> AMP + Diphosphate + N-(L-Arginino)succinate (R01954, EC 6.3.4.5). Catalysed by argininosuccinate synthase: argG (MCCS_08060).
(3) N-(L-Arginino)succinate => L-Arginine + Fumarate. N-(L-Arginino)succinate <=> Fumarate + L-Arginine (R01086, EC 4.3.2.1). Catalysed by argininosuccinate lyase: argH1 (MCCS_08050).

Further reactions:
- Ammonia => L-Glutamine. ATP + L-Glutamate + Ammonia <=> ADP + Orthophosphate + L-Glutamine (R00253, EC 6.3.1.2). Catalysed by glutamine synthetase: glnA (MCCS_11400).
- L-Arginine => L-Ornithine + Urea. L-Arginine + H2O <=> L-Ornithine + Urea (R00551, EC 3.5.3.1). Catalysed by arginase: arg (MCCS_04960).
- L-Glutamate <=> Ammonia. L-Glutamate + NAD+ + H2O <=> 2-Oxoglutarate + Ammonia + NADH + H+ (R00243, EC 1.4.1.2). Catalysed by glutamate dehydrogenase: gluD (MCCS_08030).
- L-Arginine <=> L-Citrulline. 2 L-Arginine + 3 Reduced flavodoxin + 4 Oxygen <=> 2 L-Citrulline + 2 Nitric oxide + 3 Oxidized flavodoxin + 4 H2O (R11711, EC 1.14.14.47). Catalysed by nitric-oxide synthase, bacterial: nos (MCCS_21100).
- L-Glutamine => Ammonia. L-Glutamine + H2O <=> L-Glutamate + Ammonia (R00256, EC 3.5.1.2). Catalysed by phosphoribosylformylglycinamidine synthase subunit PurQ / glutaminase: purQ (MCCS_09090).

Modules complete in this genome:
- Arginine biosynthesis, ornithine => arginine (M00844)
